1-deoxy-D-xylulose 5-phosphate biosynthesis in Punica granatum

Class: Metabolic intermediate biosynthesis. Proteins placed by automatic annotation (unreviewed entries).

Sub-pathway: 1-deoxy-D-xylulose 5-phosphate from D-glyceraldehyde 3-phosphate and pyruvate
Step 1 of 1: 1-deoxy-D-xylulose-5-phosphate synthase (EC 2.2.1.7). Genes: CRG98_037552 (A0A2I0IDM7), CRG98_031616 (A0A2I0IVC5), LOC116209064 (A0A6P8DMB5), LOC116213387 (A0A6P8EFF4)
  D-glyceraldehyde 3-phosphate + pyruvate + H(+) = 1-deoxy-D-xylulose 5-phosphate + CO2 [RHEA:12605]

Not placed at a step:
Other members. Genes: CRG98_006205 (A0A2I0KY92), LOC116214084 (A0A6P8E5J3)
